Nitrate reduction (assimilation) in Actinomadura meyerae

Class: Nitrogen metabolism. Proteins placed by automatic annotation (unreviewed entries).

Member: assimilatory sulfite reductase (ferredoxin) (EC 1.8.7.1). Genes: SAMN05443665_103510 (A0A239N1B3)
  hydrogen sulfide + 6 oxidized [2Fe-2S]-[ferredoxin] + 3 H2O = sulfite + 6 reduced [2Fe-2S]-[ferredoxin] + 7 H(+) [RHEA:23132]
